# Benzoate degradation - Francisella sp. MA067296
KEGG pathway frm00362
Organism: Francisella sp. MA067296 (Prokaryotes > Bacteria > other Gammaproteobacteria > Francisella)
The steps and any description are KEGG's general ones. This genome's genes are matched to them by orthology.
Class: Metabolism > Xenobiotics biodegradation and metabolism

## Reactions
3-Oxoadipyl-CoA => Succinyl-CoA + Acetyl-CoA. Succinyl-CoA + Acetyl-CoA <=> CoA + 3-Oxoadipyl-CoA (R00829, EC 2.3.1.16). Catalysed by acetyl-CoA acyltransferase: BBG19_0340.
3-Hydroxypimeloyl-CoA => 3-Oxopimeloyl-CoA. 3-Hydroxypimeloyl-CoA + NAD+ <=> 3-Oxopimeloyl-CoA + NADH + H+ (R05305, EC 1.1.1.35). Catalysed by 3-hydroxyacyl-CoA dehydrogenase: BBG19_0341.
3-Oxopimeloyl-CoA => Glutaryl-CoA. 3-Oxopimeloyl-CoA + CoA <=> Glutaryl-CoA + Acetyl-CoA (R05586, EC 2.3.1.16). Catalysed by acetyl-CoA acyltransferase: BBG19_0340.
Acetoacetyl-CoA => Acetyl-CoA. 2 Acetyl-CoA <=> CoA + Acetoacetyl-CoA (R00238, EC 2.3.1.16). Catalysed by acetyl-CoA acyltransferase: BBG19_0340.

## Compounds on the reference map, across all species
Pyruvate; Acetyl-CoA; Oxaloacetate; Acetaldehyde; Catechol; Succinyl-CoA; Phenol; 4-Hydroxybenzoate; Benzoate; 2,3-Dihydroxybenzoate; 3,4-Dihydroxybenzoate; Acetoacetyl-CoA; Benzoyl-CoA; Glutaryl-CoA; Hydroquinone; 3-Hydroxybenzoate; 2-Hydroxy-2,4-pentadienoate; 2,5-Dihydroxybenzoate; 2-Hydroxymuconate semialdehyde; 3-Oxoadipate; Crotonoyl-CoA; Pimeloyl-CoA; (S)-3-Hydroxybutanoyl-CoA; 3-Carboxy-cis,cis-muconate; 2-Carboxy-2,5-dihydro-5-oxofuran-2-acetate; Benzene; Resorcinol; 2-Maleylacetate; 3-Oxoadipyl-CoA; Glutaconyl-1-CoA; cis,cis-Muconate; 2-Hydroxymuconate; 4-Methoxybenzoate; Benzene-1,2,4-triol; 4-Hydroxybenzoyl-CoA; gamma-Oxalocrotonate; 2-Oxo-2,3-dihydrofuran-5-acetate; 4-Hydroxy-2-oxopentanoate; 2-Pyrone-4,6-dicarboxylate; 3-Hydroxy-cis,cis-muconate; 4-Oxocyclohexanecarboxylate; cis-1,2-Dihydrobenzene-1,2-diol; 4-Carboxy-4-hydroxy-2-oxoadipate; (1E,3E)-4-Hydroxybuta-1,3-diene-1,2,4-tricarboxylate; trans-4-Hydroxycyclohexanecarboxylate; (1E)-4-Oxobut-1-ene-1,2,4-tricarboxylate; 3-Carboxy-2-hydroxymuconate semialdehyde; 4-Carboxy-2-hydroxymuconate semialdehyde; 3-Carboxy-2,5-dihydro-5-oxofuran-2-acetate; 2-Hydroxy-2-hydropyrone-4,6-dicarboxylate; Parapyruvate; 4-Methylene-2-oxoglutarate; (1R,6S)-1,6-Dihydroxycyclohexa-2,4-diene-1-carboxylate; Cyclohexa-1,5-diene-1-carbonyl-CoA; 2-Aminobenzenesulfonate; 3-Sulfocatechol; 3-Hydroxypimeloyl-CoA; 3-Oxopimeloyl-CoA; 6-Carboxyhex-2-enoyl-CoA; 6-Hydroxycyclohex-1-ene-1-carbonyl-CoA; Cyclohexa-2,5-diene-1-carbonyl-CoA; Cyclohexa-1,4-diene-1-carbonyl-CoA; Cyclohex-1-ene-1-carbonyl-CoA; 2-Hydroxycyclohexane-1-carbonyl-CoA; 2-Oxocyclohexane-1-carbonyl-CoA; 6-Oxocyclohex-1-ene-1-carbonyl-CoA; Cyclohexane-1-carboxylate; Cyclohexane-1-carbonyl-CoA; 5-Carboxy-2-pentenoyl-CoA; (S)-5-Oxo-2,5-dihydrofuran-2-acetate; 3,4-Didehydroadipyl-CoA; 3,4-Didehydroadipyl-CoA semialdehyde; 2,3-Epoxy-2,3-dihydrobenzoyl-CoA; 2,6-Dihydroxybenzoate; cis-4-Hydroxycyclohexane-1-carboxylate; 4-Oxocyclohex-2-ene-1-carboxylate; 4-Oxocyclohex-2,5-dienecarboxylate

## Related pathways
Glycolysis / Gluconeogenesis; Citrate cycle (TCA cycle); Tyrosine metabolism; Folate biosynthesis
